One subsystem of AGORA2 Bacillus sp 7 6 55CFAA CT2, a genome-scale metabolic model of Bacillus sp 7 6 55CFAA CT2, version 2.01: 5 reactions and 8 genes.

1. 8-amino-7-oxononanoate synthase, EC 2.3.1.47
   L-alanine + proton + Pimeloyl-CoA ⇌ 8-Amino-7-oxononanoate + Carbon dioxide + Coenzyme A  (cytosol)
   Genes: HMPREF1014_RS03840

2. adenosylmethionine-8-amino-7-oxononanoate transaminase, EC 2.6.1.62
   8-Amino-7-oxononanoate + S-Adenosyl-L-methionine ⇌ S-Adenosyl-4-methylthio-2-oxobutanoate + 7,8-Diaminononanoate  (cytosol)
   Genes: HMPREF1014_RS11300 or HMPREF1014_RS03830

3. dethiobiotin synthase, EC 6.3.3.3
   ATP + Carbon dioxide + 7,8-Diaminononanoate → ADP + Dethiobiotin + 3 proton + hydrogenphosphate  (cytosol)
   Genes: HMPREF1014_RS03835

4. Biotin synthase, EC 2.8.1.6
   S-Adenosyl-L-methionine + Dethiobiotin + Sulfur → Biotin + 5-Deoxyadenosine + proton + L-methionine  (cytosol)
   Genes: HMPREF1014_RS03855

5. biotin-carboxyl-carrier-protein:carbon-dioxide ligase (ADP-forming)
   Holocarboxylase (biotin covalent bound to Lys residue of apoC) + ATP + Bicarbonate → ADP + Carboxybiotin-carboxyl-carrier protein + proton + hydrogenphosphate  (cytosol)
   Genes: HMPREF1014_RS19635 and HMPREF1014_RS03485 and unknown gene and HMPREF1014_RS03490

Genes: HMPREF1014_RS11300, HMPREF1014_RS03830, HMPREF1014_RS03840, HMPREF1014_RS19635, HMPREF1014_RS03485, HMPREF1014_RS03490, HMPREF1014_RS03855, HMPREF1014_RS03835

Subsystem: Biotin metabolism